Organism: Pontibacterium sinense. Proteins placed by automatic annotation (unreviewed entries).

Sub-pathway: phosphatidylglycerol from CDP-diacylglycerol
Step 2 of 2: phosphatidylglycerophosphatase (EC 3.1.3.27). Genes: IOQ59_01245 (A0A8J7FH07)
  a 1,2-diacyl-sn-glycero-3-phospho-(1'-sn-glycero-3'-phosphate) + H2O = a 1,2-diacyl-sn-glycero-3-phospho-(1'-sn-glycerol) + phosphate [RHEA:33751]

Pathway: phosphatidylglycerol biosynthesis (phospholipid metabolism) in Pontibacterium sinense.
